Glycerophospholipid metabolism in unclassified Lachnoclostridium (metagenomic species pangenome msp_0254)
Subsystem of Gut microbiome atlas model msp_0254, a genome-scale metabolic model of unclassified Lachnoclostridium (metagenomic species pangenome msp_0254). It holds 12 reactions.
The model file names no subsystems; reactions are grouped by the subsystem or pathway that their identifiers have in BiGG, VMH, KEGG or MetaCyc, so a group may be only a fragment of its pathway.

1. sn-Glycero-3-phosphocholine glycerophosphohydrolase, EC 3.1.4.2, 3.1.4.46
   H2O + Glycerophosphocholine => Glycerol-3-phosphate + Choline  (cytosol)

2. sn-Glycerol-3-phosphate:(acceptor) 2-oxidoreductase, EC 1.1.99.5
   FAD + Glycerol-3-phosphate <=> Glycerone-phosphate + FADH2  (cytosol)

3. sn-Glycerol-3-phosphate:NAD+ 2-oxidoreductase, EC 1.1.1.8, 1.1.1.94, 1.1.1.261
   NADH + H+ + Glycerone-phosphate => NAD + Glycerol-3-phosphate  (cytosol)

4. CDPdiacylglycerol:sn-glycerol-3-phosphate 3-phosphatidyltransferase, EC 2.7.8.5
   Glycerol-3-phosphate + CDP-diacylglycerol => CMP + Phosphatidylglycerophosphate  (cytosol)

5. sn-Glycero-3-phosphoethanolamine glycerophosphohydrolase, EC 3.1.4.2, 3.1.4.46
   H2O + Glycerophosphoethanolamine => Glycerol-3-phosphate + Aminoethanol  (cytosol)

6. CTP:choline-phosphate cytidylyltransferase, EC 2.7.7.15
   CTP + Phosphocholine <=> PPi + CDPcholine  (cytosol)

7. CTP:phosphatidate cytidyltransferase, EC 2.7.7.41
   CTP + 1,2-diacyl-sn-glycerol 3-phosphate <=> PPi + CDP-diacylglycerol  (cytosol)

8. rxn06081, EC 2.7.8.-
   CDP-diacylglycerol + Phosphatidylglycerol => CMP + Cardiolipin  (cytosol)

9. cardiolipin synthase, EC 2.7.8.-
   2 Phosphatidylglycerol <=> Glycerol + Cardiolipin  (cytosol)

10. S-Adenosyl-L-methionine:ethanolamine-phosphate N-methyltransferase, EC 2.1.1.103
   S-Adenosyl-L-methionine + Phosphoethanolamine => S-Adenosyl-homocysteine + H+ + N-Methylethanolamine phosphate  (cytosol)

11. S-Adenosyl-L-methionine:phosphodimethylethanolamine, EC 2.1.1.103
   S-Adenosyl-homocysteine + H+ + Phosphocholine => S-Adenosyl-L-methionine + Phosphodimethylethanolamine  (cytosol)

12. S-Adenosyl-L-methionine:methylethanolamine phosphate, EC 2.1.1.103
   S-Adenosyl-L-methionine + N-Methylethanolamine phosphate => S-Adenosyl-homocysteine + H+ + Phosphodimethylethanolamine  (cytosol)